Phosphatidylethanolamine biosynthesis in Aspergillus fijiensis CBS 313.89

Class: Phospholipid metabolism. Proteins placed by automatic annotation (unreviewed entries).

Sub-pathway: phosphatidylethanolamine from CDP-diacylglycerol
Step 2 of 2: phosphatidylserine decarboxylase (EC 4.1.1.65). Genes: PSD1 (BO72DRAFT_447063, A0A8G1RRY9), PSD2 (BO72DRAFT_256957, A0A8G1VXA6)
  a 1,2-diacyl-sn-glycero-3-phospho-L-serine + H(+) = a 1,2-diacyl-sn-glycero-3-phosphoethanolamine + CO2 [RHEA:20828]

Not placed at a step:
Other members. Genes: BO72DRAFT_453605 (A0A8G1RD35), BO72DRAFT_475746 (A0A8G1RYP1)
